Organism: Nicotiana tabacum
Source: PlantRegMap (part 2 of 2)

Genes with the motif in their promoter, continued:
LOC107797788, LOC107797822, LOC107797824, LOC107797843, LOC107797890, LOC107797909, LOC107797954, LOC107797963, LOC107798013, LOC107798016, LOC107798022, LOC107798024, LOC107798034, LOC107798048, LOC107798178, LOC107798180, LOC107798184, LOC107798233, LOC107798245, LOC107798357, LOC107798398, LOC107798417, LOC107798487, LOC107798550, LOC107798583,
LOC107798607, LOC107798635, LOC107798662, LOC107798733, LOC107798734, LOC107798782, LOC107798834, LOC107798905, LOC107798982, LOC107798998, LOC107799048, LOC107799060, LOC107799070, LOC107799089, LOC107799211, LOC107799287, LOC107799318, LOC107799320, LOC107799347, LOC107799360, LOC107799369, LOC107799392, LOC107799527, LOC107799594, LOC107799636,
LOC107799807, LOC107799836, LOC107799866, LOC107799876, LOC107799921, LOC107799993, LOC107799996, LOC107800018, LOC107800024, LOC107800069, LOC107800148, LOC107800229, LOC107800230, LOC107800284, LOC107800303, LOC107800320, LOC107800376, LOC107800384, LOC107800424, LOC107800441, LOC107800458, LOC107800570, LOC107800572, LOC107800589, LOC107800646,
LOC107800681, LOC107800726, LOC107800767, LOC107800850, LOC107800887, LOC107800948, LOC107800966, LOC107801011, LOC107801023, LOC107801029, LOC107801189, LOC107801306, LOC107801313, LOC107801325, LOC107801358, LOC107801359, LOC107801367, LOC107801575, LOC107801600, LOC107801612, LOC107801625, LOC107801632, LOC107801666, LOC107801670, LOC107801678,
LOC107801709, LOC107801774, LOC107801859, LOC107801864, LOC107801876, LOC107801905, LOC107801915, LOC107801918, LOC107801923, LOC107801940, LOC107801999, LOC107802013, LOC107802031, LOC107802065, LOC107802116, LOC107802121, LOC107802126, LOC107802170, LOC107802177, LOC107802219, LOC107802231, LOC107802241, LOC107802294, LOC107802450, LOC107802456,
LOC107802457, LOC107802533, LOC107802590, LOC107802592, LOC107802647, LOC107802728, LOC107802739, LOC107802752, LOC107802766, LOC107802772, LOC107802797, LOC107802864, LOC107802874, LOC107802883, LOC107802980, LOC107802992, LOC107803009, LOC107803097, LOC107803100, LOC107803114, LOC107803132, LOC107803134, LOC107803164, LOC107803210, LOC107803324,
LOC107803325, LOC107803379, LOC107803463, LOC107803489, LOC107803550, LOC107803574, LOC107803678, LOC107803697, LOC107803781, LOC107803792, LOC107803804, LOC107803894, LOC107803919, LOC107803975, LOC107804007, LOC107804032, LOC107804036, LOC107804039, LOC107804049, LOC107804075, LOC107804078, LOC107804135, LOC107804163, LOC107804177, LOC107804224,
LOC107804250, LOC107804265, LOC107804268, LOC107804275, LOC107804333, LOC107804336, LOC107804348, LOC107804380, LOC107804465, LOC107804494, LOC107804602, LOC107804646, LOC107804652, LOC107804729, LOC107804745, LOC107804793, LOC107804803, LOC107804864, LOC107804873, LOC107804929, LOC107804961, LOC107804972, LOC107805035, LOC107805044, LOC107805071,
LOC107805134, LOC107805164, LOC107805180, LOC107805185, LOC107805253, LOC107805298, LOC107805310, LOC107805374, LOC107805437, LOC107805447, LOC107805485, LOC107805501, LOC107805544, LOC107805578, LOC107805583, LOC107805696, LOC107805764, LOC107805832, LOC107805839, LOC107805903, LOC107805905, LOC107805981, LOC107806018, LOC107806052, LOC107806132,
LOC107806133, LOC107806172, LOC107806188, LOC107806196, LOC107806206, LOC107806259, LOC107806260, LOC107806325, LOC107806330, LOC107806352, LOC107806441, LOC107806570, LOC107806580, LOC107806613, LOC107806736, LOC107806785, LOC107806807, LOC107806821, LOC107806839, LOC107806911, LOC107806964, LOC107806998, LOC107807066, LOC107807077, LOC107807107,
LOC107807141, LOC107807198, LOC107807214, LOC107807292, LOC107807305, LOC107807344, LOC107807406, LOC107807424, LOC107807425, LOC107807443, LOC107807451, LOC107807489, LOC107807592, LOC107807595, LOC107807605, LOC107807631, LOC107807658, LOC107807679, LOC107807680, LOC107807714, LOC107807723, LOC107807752, LOC107807796, LOC107807814, LOC107807908,
LOC107807911, LOC107807938, LOC107807955, LOC107807966, LOC107808009, LOC107808040, LOC107808060, LOC107808063, LOC107808205, LOC107808256, LOC107808258, LOC107808279, LOC107808404, LOC107808457, LOC107808680, LOC107808730, LOC107808757, LOC107808779, LOC107808783, LOC107808786, LOC107808816, LOC107808843, LOC107808855, LOC107808880, LOC107808881,
LOC107808906, LOC107808922, LOC107808983, LOC107809044, LOC107809062, LOC107809070, LOC107809074, LOC107809075, LOC107809091, LOC107809166, LOC107809182, LOC107809267, LOC107809271, LOC107809287, LOC107809295, LOC107809300, LOC107809355, LOC107809363, LOC107809398, LOC107809408, LOC107809428, LOC107809437, LOC107809442, LOC107809455, LOC107809507,
LOC107809512, LOC107809571, LOC107809636, LOC107809660, LOC107809673, LOC107809693, LOC107809723, LOC107809726, LOC107809736, LOC107809737, LOC107809785, LOC107809795, LOC107809856, LOC107809869, LOC107809919, LOC107809939, LOC107809970, LOC107809996, LOC107810024, LOC107810031, LOC107810035, LOC107810046, LOC107810047, LOC107810054, LOC107810081,
LOC107810098, LOC107810235, LOC107810285, LOC107810390, LOC107810422, LOC107810448, LOC107810465, LOC107810546, LOC107810600, LOC107810650, LOC107810674, LOC107810727, LOC107810778, LOC107810799, LOC107810836, LOC107810879, LOC107810893, LOC107810921, LOC107810975, LOC107811019, LOC107811033, LOC107811130, LOC107811142, LOC107811158, LOC107811220,
LOC107811230, LOC107811275, LOC107811322, LOC107811354, LOC107811379, LOC107811380, LOC107811470, LOC107811479, LOC107811480, LOC107811518, LOC107811566, LOC107811573, LOC107811574, LOC107811608, LOC107811610, LOC107811633, LOC107811634, LOC107811654, LOC107811735, LOC107811737, LOC107811757, LOC107811787, LOC107811811, LOC107811825, LOC107811845,
LOC107811939, LOC107812058, LOC107812074, LOC107812177, LOC107812218, LOC107812262, LOC107812301, LOC107812305, LOC107812365, LOC107812417, LOC107812426, LOC107812483, LOC107812528, LOC107812570, LOC107812588, LOC107812614, LOC107812647, LOC107812670, LOC107812686, LOC107812690, LOC107812708, LOC107812813, LOC107812828, LOC107812875, LOC107812892,
LOC107812938, LOC107812998, LOC107813014, LOC107813028, LOC107813100, LOC107813146, LOC107813167, LOC107813185, LOC107813194, LOC107813289, LOC107813300, LOC107813301, LOC107813342, LOC107813362, LOC107813398, LOC107813443, LOC107813480, LOC107813483, LOC107813592, LOC107813600, LOC107813601, LOC107813613, LOC107813622, LOC107813630, LOC107813726,
LOC107813744, LOC107813752, LOC107813759, LOC107813782, LOC107813784, LOC107813996, LOC107813997, LOC107814004, LOC107814017, LOC107814029, LOC107814272, LOC107814275, LOC107814287, LOC107814323, LOC107814412, LOC107814437, LOC107814566, LOC107814567, LOC107814577, LOC107814625, LOC107814631, LOC107814642, LOC107814646, LOC107814696, LOC107814707,
LOC107814710, LOC107814762, LOC107814765, LOC107814783, LOC107814806, LOC107814857, LOC107814894, LOC107814903, LOC107814920, LOC107814940, LOC107814946, LOC107815013, LOC107815044, LOC107815061, LOC107815094, LOC107815104, LOC107815147, LOC107815179, LOC107815334, LOC107815366, LOC107815418, LOC107815459, LOC107815478, LOC107815506, LOC107815507,
LOC107815566, LOC107815600, LOC107815680, LOC107815734, LOC107815755, LOC107815807, LOC107815808, LOC107815851, LOC107815904, LOC107815980, LOC107815991, LOC107816079, LOC107816105, LOC107816116, LOC107816143, LOC107816159, LOC107816204, LOC107816211, LOC107816247, LOC107816269, LOC107816347, LOC107816382, LOC107816393, LOC107816403, LOC107816439,
LOC107816586, LOC107816588, LOC107816595, LOC107816662, LOC107816678, LOC107816688, LOC107816705, LOC107816752, LOC107816814, LOC107816828, LOC107816865, LOC107816872, LOC107816877, LOC107816949, LOC107816965, LOC107817081, LOC107817113, LOC107817117, LOC107817154, LOC107817186, LOC107817202, LOC107817404, LOC107817417, LOC107817426, LOC107817447,
LOC107817537, LOC107817612, LOC107817616, LOC107817663, LOC107817734, LOC107817736, LOC107817741, LOC107817759, LOC107817781, LOC107817787, LOC107817848, LOC107817892, LOC107817929, LOC107818009, LOC107818016, LOC107818042, LOC107818093, LOC107818149, LOC107818150, LOC107818188, LOC107818208, LOC107818243, LOC107818264, LOC107818295, LOC107818310,
LOC107818361, LOC107818368, LOC107818369, LOC107818375, LOC107818426, LOC107818493, LOC107818501, LOC107818503, LOC107818709, LOC107818745, LOC107818798, LOC107818802, LOC107818859, LOC107818865, LOC107818875, LOC107818975, LOC107818991, LOC107818993, LOC107819007, LOC107819135, LOC107819136, LOC107819176, LOC107819199, LOC107819218, LOC107819240,
LOC107819279, LOC107819369, LOC107819472, LOC107819478, LOC107819489, LOC107819564, LOC107819682, LOC107819757, LOC107819902, LOC107819927, LOC107819943, LOC107820019, LOC107820033, LOC107820060, LOC107820094, LOC107820162, LOC107820185, LOC107820284, LOC107820351, LOC107820374, LOC107820447, LOC107820501, LOC107820582, LOC107820621, LOC107820658,
LOC107820671, LOC107820691, LOC107820722, LOC107820739, LOC107820748, LOC107820834, LOC107820845, LOC107820861, LOC107820889, LOC107820933, LOC107821006, LOC107821012, LOC107821026, LOC107821035, LOC107821127, LOC107821266, LOC107821290, LOC107821294, LOC107821387, LOC107821404, LOC107821451, LOC107821462, LOC107821466, LOC107821485, LOC107821559,
LOC107821560, LOC107821584, LOC107821607, LOC107821698, LOC107821710, LOC107821758, LOC107821761, LOC107821774, LOC107821820, LOC107821866, LOC107821872, LOC107821899, LOC107821920, LOC107822005, LOC107822016, LOC107822031, LOC107822035, LOC107822038, LOC107822073, LOC107822098, LOC107822195, LOC107822216, LOC107822295, LOC107822309, LOC107822324,
LOC107822328, LOC107822335, LOC107822341, LOC107822572, LOC107822595, LOC107822648, LOC107822660, LOC107822683, LOC107822686, LOC107822693, LOC107822712, LOC107822716, LOC107822785, LOC107822828, LOC107822933, LOC107822942, LOC107822968, LOC107822971, LOC107822999, LOC107823063, LOC107823073, LOC107823115, LOC107823230, LOC107823280, LOC107823333,
LOC107823342, LOC107823349, LOC107823354, LOC107823359, LOC107823362, LOC107823376, LOC107823466, LOC107823478, LOC107823516, LOC107823527, LOC107823595, LOC107823596, LOC107823601, LOC107823653, LOC107823673, LOC107823726, LOC107823775, LOC107823804, LOC107823884, LOC107823942, LOC107823949, LOC107823960, LOC107824040, LOC107824260, LOC107824315,
LOC107824318, LOC107824353, LOC107824362, LOC107824393, LOC107824430, LOC107824434, LOC107824475, LOC107824544, LOC107824552, LOC107824669, LOC107824745, LOC107824752, LOC107824804, LOC107824830, LOC107824835, LOC107824880, LOC107824883, LOC107824889, LOC107824902, LOC107824926, LOC107824932, LOC107824934, LOC107824936, LOC107824961, LOC107824971,
LOC107824972, LOC107825038, LOC107825057, LOC107825074, LOC107825117, LOC107825118, LOC107825153, LOC107825218, LOC107825320, LOC107825329, LOC107825480, LOC107825488, LOC107825536, LOC107825604, LOC107825644, LOC107825646, LOC107825652, LOC107825688, LOC107825751, LOC107825753, LOC107825832, LOC107825858, LOC107825921, LOC107825972, LOC107826013,
LOC107826025, LOC107826130, LOC107826146, LOC107826161, LOC107826208, LOC107826250, LOC107826283, LOC107826306, LOC107826368, LOC107826378, LOC107826415, LOC107826472, LOC107826586, LOC107826656, LOC107826660, LOC107826756, LOC107826845, LOC107826858, LOC107826885, LOC107826916, LOC107826984, LOC107827040, LOC107827045, LOC107827061, LOC107827068,
LOC107827209, LOC107827217, LOC107827241, LOC107827243, LOC107827267, LOC107827369, LOC107827386, LOC107827428, LOC107827450, LOC107827504, LOC107827593, LOC107827603, LOC107827680, LOC107827692, LOC107827701, LOC107827819, LOC107827823, LOC107827844, LOC107827859, LOC107827863, LOC107827898, LOC107827906, LOC107827923, LOC107828053, LOC107828067,
LOC107828114, LOC107828122, LOC107828136, LOC107828151, LOC107828243, LOC107828258, LOC107828263, LOC107828275, LOC107828322, LOC107828363, LOC107828381, LOC107828402, LOC107828443, LOC107828468, LOC107828510, LOC107828529, LOC107828617, LOC107828622, LOC107828626, LOC107828673, LOC107828737, LOC107828769, LOC107828781, LOC107828883, LOC107828891,
LOC107828954, LOC107828995, LOC107829042, LOC107829081, LOC107829096, LOC107829139, LOC107829177, LOC107829187, LOC107829217, LOC107829234, LOC107829252, LOC107829261, LOC107829337, LOC107829356, LOC107829455, LOC107829460, LOC107829475, LOC107829498, LOC107829523, LOC107829641, LOC107829715, LOC107829771, LOC107829787, LOC107829814, LOC107829817,
LOC107829824, LOC107829857, LOC107829867, LOC107829920, LOC107829932, LOC107829981, LOC107830027, LOC107830039, LOC107830047, LOC107830058, LOC107830097, LOC107830121, LOC107830148, LOC107830150, LOC107830190, LOC107830296, LOC107830373, LOC107830375, LOC107830416, LOC107830417, LOC107830429, LOC107830442, LOC107830451, LOC107830475, LOC107830477,
LOC107830507, LOC107830512, LOC107830544, LOC107830638, LOC107830653, LOC107830679, LOC107830681, LOC107830795, LOC107830802, LOC107830804, LOC107830831, LOC107830877, LOC107830903, LOC107830911, LOC107830968, LOC107830997, LOC107831027, LOC107831029, LOC107831055, LOC107831077, LOC107831114, LOC107831136, LOC107831165, LOC107831209, LOC107831258,
LOC107831262, LOC107831294, LOC107831297, LOC107831305, LOC107831312, LOC107831317, LOC107831455, LOC107831461, LOC107831468, LOC107831482, LOC107831494, LOC107831498, LOC107831563, LOC107831603, LOC107831674, LOC107831677, LOC107831708, LOC107831749, LOC107831824, LOC107831831, LOC107831854, LOC107831921, LOC107831978, LOC107832181, LOC107832198,
LOC107832229, LOC107832251, LOC107832261, LOC107832326, LOC107832338, LOC107832368, LOC107832393, LOC107832431, LOC107832498, LOC107832514, LOC107832542, LOC107832580, LOC107832615, LOC107832634, LOC107832657, LOC107832708, LOC107832738, LOC107832774, LOC107832780, LOC107832796, LOC107832823, LOC107832837, LOC107832848, orf101d, TRNAA-AGC,
TRNAD-GUC, TRNAE-CUC, TRNAE-UUC, TRNAF-GAA, TRNAG-UCC, TRNAI-UAU, TRNAK-CUU, TRNAK-UUU, TRNAL-AAG, TRNAL-UAA, TRNAM-CAU, TRNAN-GUU, TRNAP-AGG, TRNAR-CCG, TRNAR-CCU, TRNAS-GCU, TRNAT-AGU, TRNAT-CGU, TRNAY-GUA

Regulon: LOC107810510 targets
